GMP biosynthesis in Erpornis zantholeuca

Class: Purine metabolism. Proteins placed by automatic annotation (unreviewed entries).

Sub-pathway: GMP from XMP (L-Gln route)
Step 1 of 1: GMP synthase (glutamine-hydrolyzing) (EC 6.3.5.2). Genes: Gmps (ERPZAN_R00104, A0A7L2Y2A4)
  XMP + L-glutamine + ATP + H2O = GMP + L-glutamate + AMP + diphosphate + 2 H(+) [RHEA:11680]
